One subsystem of AGORA2 Corynebacterium casei LMG S 19264, a genome-scale metabolic model of Corynebacterium casei LMG S 19264, version 2.01: 11 reactions and 3 genes.

reaction | equation | compartment | EC | gene rule | PMID
Cobinamide adenyltransferase | ATP + Cobinamide + H+ ⇌ Adenosyl cobinamide + triphosphate(5-) | cytosol | 2.5.1.17 | - | -
Adenosyl cobinamide kinase | Adenosyl cobinamide + ATP → Adenosyl cobinamide phosphate + ADP + H+ | cytosol | 2.7.1.156 | - | -
Adenosyl cobinamide phosphate guanyltransferase | Adenosyl cobinamide phosphate + GTP + H+ → Adenosine-GDP-cobinamide + Diphosphate | cytosol | 2.7.1.156 | - | -
Adenosylcobalamin 5-phosphate synthase | Adenosine-GDP-cobinamide + N1-(alpha-D-ribosyl)-5,6-dimethylbenzimidazole → Adenosylcobalamin + GMP + H+ | cytosol | 3.1.3.73 | - | -
Oxygen Independent coproporphyrinogen-III oxidase | 2 S-Adenosyl-L-methionine + Coproporphyrinogen III → 2 CO2 + 2 5-Deoxyadenosine + 2 L-methionine + Protoporphyrinogen IX | cytosol | 1.3.99.22 | - | -
alpha-ribazole 5-phosphate phosphatase | N1-(5-Phospho-alpha-D-ribosyl)-5,6-dimethylbenzimidazole + H2O → phosphate + N1-(alpha-D-ribosyl)-5,6-dimethylbenzimidazole | cytosol | 3.1.3.- | - | -
S adenosyl L methionine uroporphyrinogen III C methyltransferase | S-Adenosyl-L-methionine + Uroporphyrinogen III ⇌ S-Adenosyl-L-homocysteine + H+ + Precorrin 1 | cytosol | - | CCASEI_RS10755 or CCASEI_RS02325 | -
S adenosyl L methionine precorrin 1 C methyltransferase | S-Adenosyl-L-methionine + Precorrin 1 ⇌ S-Adenosyl-L-homocysteine + dihydrosirohydrochlorin | cytosol | - | CCASEI_RS02325 or CCASEI_RS10755 | -
sirohydrochlorin dehydrogenase (NAD) | dihydrosirohydrochlorin + NAD+ → H+ + NADH + sirohydrochlorin | cytosol | 1.3.1.76, 2.1.1.107 | - | -
sirohydrochlorin cobaltochelatase, irreversible | Co2+ + sirohydrochlorin → cobalt-precorrin 2 + H+ | cytosol | 4.99.1.3 | CCASEI_RS10765 | -
sirohydrochlorin ferrochelatase | Fe2+ + sirohydrochlorin → 3 H+ + Siroheme | cytosol | 2.1.1.107, 1.3.1.76, 4.99.1.4 | - | -

Genes: CCASEI_RS02325, CCASEI_RS10755, CCASEI_RS10765

Subsystem: Vitamin B12 metabolism